Phytohormone action > auxin > transport
Zoysia japonica ssp. nagirizaki, MapMan bin assignment (PLAZA 5.0)

Identifier: 11.2.4
Parent bin: Phytohormone action > auxin
Child terms with annotated genes: Phytohormone action > auxin > transport > polar auxin transport (25); Phytohormone action > auxin > transport > auxin efflux transporter (PILS) (12)

Phytohormone action > auxin > transport > polar auxin transport (25):
- Zjn_sc00008.1.g08620.1.am.mk
- Zjn_sc00008.1.g03420.1.am.mk
- Zjn_sc00068.1.g00140.1.am.mk
- Zjn_sc00049.1.g04700.1.am.mk
- Zjn_sc01102.1.g00010.1.am.mk
- Zjn_sc00034.1.g03070.1.am.mk
- Zjn_sc00007.1.g05050.1.sm.mkhc
- Zjn_sc00028.1.g03110.1.sm.mk
- Zjn_sc00040.1.g02670.1.am.mk
- Zjn_sc00105.1.g01140.1.sm.mk
- Zjn_sc00019.1.g03130.1.am.mk
- Zjn_sc00143.1.g00420.1.am.mk
- Zjn_sc00029.1.g04130.1.sm.mk
- Zjn_sc08836.1.g00010.1.am.mk
- Zjn_sc00036.1.g01030.1.am.mk
- Zjn_sc00036.1.g01020.1.sm.mkhc
- Zjn_sc00009.1.g02630.1.am.mk
- Zjn_sc00022.1.g01530.1.sm.mkhc
- Zjn_sc00074.1.g00230.1.sm.mkhc
- Zjn_sc00088.1.g01310.1.sm.mkhc
- Zjn_sc00009.1.g09320.1.sm.mk
- Zjn_sc00007.1.g05040.1.sm.mkhc
- Zjn_sc00009.1.g09310.1.sm.mk
- Zjn_sc00012.1.g00910.1.am.mk
- Zjn_sc00018.1.g01080.1.am.mk

Phytohormone action > auxin > transport > auxin efflux transporter (PILS) (12):
Zjn_sc00001.1.g12560.1.am.mk, Zjn_sc00003.1.g13690.1.am.mk, Zjn_sc00008.1.g09270.1.sm.mkhc, Zjn_sc00009.1.g08480.1.am.mkhc, Zjn_sc00017.1.g00950.1.sm.mk, Zjn_sc00018.1.g01720.1.sm.mk, Zjn_sc00037.1.g01920.1.am.mk, Zjn_sc00041.1.g02070.1.sm.mkhc, Zjn_sc00125.1.g00140.1.sm.mkhc, Zjn_sc00135.1.g00830.1.am.mk, Zjn_sc00135.1.g00850.1.am.mk, Zjn_sc00165.1.g00050.1.sm.mkhc
